One subsystem of EMBL GEMs Planctomicrobium piriforme DSM 26348, a genome-scale metabolic model of Planctomicrobium piriforme DSM 26348: 46 reactions and 25 genes.
The model file names no subsystems; reactions are grouped by the subsystem or pathway that their identifiers have in BiGG, VMH, KEGG or MetaCyc, so a group may be only a fragment of its pathway.

- H+ [extracellular space] + 2-Phosphoglycolate [extracellular space] <=> 2-Phosphoglycolate [cytosol] + H+ [cytosol]. 2 Phosphoglycolate transport inout via proton symport, no gene assigned.
- 5-Methylthio-D-ribose [extracellular space] + H+ [extracellular space] <=> 5-Methylthio-D-ribose [cytosol] + H+ [cytosol]. 5 Methylthio D ribose transport inout via proton symport, no gene assigned.
- L-Arabinose [extracellular space] + H+ [extracellular space] <=> L-Arabinose [cytosol] + H+ [cytosol]. L-arabinose transport via proton symport, encoded by WP_092048840.1 or WP_092050995.1.
- ATP [cytosol] + Cadmium [cytosol] + H2O [cytosol] => ADP [cytosol] + H+ [cytosol] + Phosphate [cytosol] + Cadmium [extracellular space]. Cadmium transport out via ABC system (EC 3.6.3.46), encoded by WP_092047120.1.
- Cadmium [cytosol] + H+ [extracellular space] + Potassium [extracellular space] => H+ [cytosol] + Potassium [cytosol] + Cadmium [extracellular space]. Cadminum transport out via antiport, encoded by WP_092057066.1.
- ATP [cytosol] + H2O [cytosol] + Choline sulfate [extracellular space] => ADP [cytosol] + H+ [cytosol] + Phosphate [cytosol] + Choline sulfate [cytosol]. Choline sulfate transport in via ABC system, no gene assigned.
- Co2+ [cytosol] <=> Co2+ [extracellular space]. Cobalt (Co+2) transport via diffusion (extracellular to cytoplasm), no gene assigned.
- ATP [cytosol] + Cu2+ [cytosol] + H2O [cytosol] => ADP [cytosol] + H+ [cytosol] + Phosphate [cytosol] + Cu2+ [extracellular space]. Copper export via ATPase (EC 3.6.3.4), encoded by WP_092047120.1 or WP_092056045.1.
- Cytidine [extracellular space] + H+ [extracellular space] => Cytidine [cytosol] + H+ [cytosol]. Cytidine transport in via proton symport, no gene assigned.
- Dodecanoate (n-C12:0) [periplasm] + H+ [periplasm] => Dodecanoate (n-C12:0) [cytosol] + H+ [cytosol]. Dodecanoate transport via proton symport, no gene assigned.
- Dihydroxyacetone [extracellular space] <=> Dihydroxyacetone [cytosol]. Dihydroxyacetone transport via facilitated diffusion, no gene assigned.
- ATP [cytosol] + H2O [cytosol] + Fe2+ [extracellular space] => ADP [cytosol] + Fe2+ [cytosol] + H+ [cytosol] + Phosphate [cytosol]. Iron (II) transport via ABC system, encoded by WP_092047678.1.
- Fe3+ [extracellular space] => Fe3+ [cytosol]. Ferric iron uptake, plasma membrane, no gene assigned.
- Phosphoenolpyruvate [cytosol] + D-Fructose [extracellular space] => D-Fructose 1-phosphate [cytosol] + Pyruvate [cytosol]. D-fructose transport via PEP:Pyr PTS, encoded by WP_092056663.1.
- D-Galactonate [extracellular space] + H+ [extracellular space] <=> D-Galactonate [cytosol] + H+ [cytosol]. D-galactonate transport via proton symport, reversible, encoded by WP_092050943.1.
- H+ [extracellular space] + D Galactarate [extracellular space] => H+ [cytosol] + D Galactarate [cytosol]. Galactarate transport in via proton symport, no gene assigned.
- Phosphoenolpyruvate [cytosol] + Galactitol [extracellular space] => Galactitol 1-phosphate [cytosol] + Pyruvate [cytosol]. Galactitol transport via PEP:Pyr PTS, no gene assigned.
- D-Galacturonate [extracellular space] + H+ [extracellular space] <=> D-Galacturonate [cytosol] + H+ [cytosol]. D-galacturonate transport via proton symport, reversible, encoded by WP_092050943.1.
- D-Glucuronate [extracellular space] + H+ [extracellular space] <=> D-Glucuronate [cytosol] + H+ [cytosol]. D-glucuronate transport via proton symport, reversible, encoded by WP_092050943.1.
- ATP [cytosol] + H2O [cytosol] + L-Glutamate [extracellular space] => ADP [cytosol] + L-Glutamate [cytosol] + H+ [cytosol] + Phosphate [cytosol]. L-glutamate transport via ABC system (EC 3.6.3.21), encoded by WP_092047344.1 and WP_092047346.1.
- Glycine betaine [extracellular space] + H+ [extracellular space] <=> Glycine betaine [cytosol] + H+ [cytosol]. Glycine betaine transport via proton symport, reversible, no gene assigned.
- H+ [periplasm] + Hexadecanoate (n-C16:0) [periplasm] => H+ [cytosol] + Hexadecanoate (n-C16:0) [cytosol]. Hexadecanoate transport via proton symport, no gene assigned.
- ATP [cytosol] + H2O [cytosol] + Hexanesulfonate [extracellular space] => ADP [cytosol] + H+ [cytosol] + Phosphate [cytosol] + Hexanesulfonate [cytosol]. Hexanesulfonate transport via ABC system, no gene assigned.
- H+ [extracellular space] + Myo-Inositol [extracellular space] <=> H+ [cytosol] + Myo-Inositol [cytosol]. Inositol transport in via proton symport, no gene assigned.
- ATP [cytosol] + H2O [cytosol] + Maltoheptaose [extracellular space] => ADP [cytosol] + H+ [cytosol] + Maltoheptaose [cytosol] + Phosphate [cytosol]. MALTHPabc, no gene assigned.
- ATP [cytosol] + H2O [cytosol] + Maltotriose [extracellular space] => ADP [cytosol] + H+ [cytosol] + Maltotriose [cytosol] + Phosphate [cytosol]. Maltotriose transport via ABC system (EC 3.6.3), no gene assigned.
- Magnesium [extracellular space] => Magnesium [cytosol]. Magnesium transport in/out via permease (no H+), encoded by WP_092048137.1 or WP_092048377.1 or WP_092048963.1 or WP_092054050.1.
- ATP [cytosol] + H2O [cytosol] + Mn2+ [extracellular space] => ADP [cytosol] + H+ [cytosol] + Mn2+ [cytosol] + Phosphate [cytosol]. Manganese transport via ABC system (EC 3.6.3.35), encoded by WP_092047913.1 and WP_092050066.1 and WP_092050069.1 and WP_092056055.1.
- H+ [periplasm] + Ammonium [periplasm] => H+ [cytosol] + Ammonium [cytosol]. Ammonia ireversible transport (periplasm), encoded by WP_092053307.1.
- H+ [periplasm] + Undecaprenyl diphosphate galactose-rhamnose-mannose-abequose-acetyl [cytosol] => H+ [cytosol] + Undecaprenyl diphosphate galactose-rhamnose-mannose-abequose-acetyl [periplasm]. O-antigen unit (O5) translocase, no gene assigned.
- Undecaprenyl diphosphate galactose-rhamnose-mannose-abequose-acetyl [periplasm] => Undecaprenyl diphosphate galactose-rhamnose-mannose-abequose-acetyl [extracellular space]. O-antigen unit (O5) translocase, no gene assigned.
- H+ [periplasm] + Octadecenoate (n-C18:1) [periplasm] => H+ [cytosol] + Octadecenoate (n-C18:1) [cytosol]. Octadecenoate transport via proton symport, no gene assigned.
- H+ [extracellular space] + L-Phenylalanine [extracellular space] <=> H+ [cytosol] + L-Phenylalanine [cytosol]. L phenylalanine reversible transport via proton symport, no gene assigned.
- ATP [cytosol] + H2O [cytosol] + Phosphate [extracellular space] => ADP [cytosol] + H+ [cytosol] + 2 Phosphate [cytosol]. Phosphate transport via ABC system (EC 3.6.3.27), encoded by WP_092052389.1.
- H+ [extracellular space] + Raffinose [extracellular space] => H+ [cytosol] + Raffinose [cytosol]. Raffinose transport in via proton symport, no gene assigned.
- H+ [extracellular space] + Shikimate [extracellular space] <=> H+ [cytosol] + Shikimate [cytosol]. SKMt2, no gene assigned.
- H+ [extracellular space] + Sulfate [extracellular space] => H+ [cytosol] + Sulfate [cytosol]. Sulfate transport in via proton symport, encoded by WP_092053524.1.
- Sulfur [extracellular space] <=> Sulfur [cytosol]. Sulfur diffusion, spontaneous (no gene).
- ATP [cytosol] + H2O [cytosol] + Taurine [extracellular space] => ADP [cytosol] + H+ [cytosol] + Phosphate [cytosol] + Taurine [cytosol]. Taurine transport via ABC system (EC 3.6.3.36), no gene assigned.
- H+ [extracellular space] + L-Threonine [extracellular space] <=> H+ [cytosol] + L-Threonine [cytosol]. L threonine reversible transport via proton symport, no gene assigned.
- ATP [cytosol] + H2O [cytosol] + Thiosulfate [extracellular space] => ADP [cytosol] + H+ [cytosol] + Phosphate [cytosol] + Thiosulfate [cytosol]. Thiosulfate transport via ABC system (EC 3.6.3.25), encoded by WP_092047036.1 and WP_092047818.1 and WP_092048967.1 and WP_092053011.1.
- H+ [periplasm] + Tetradecanoate (n-C14:0) [periplasm] => H+ [cytosol] + Tetradecanoate (n-C14:0) [cytosol]. Tetradecanoate transport via proton symport, no gene assigned.
- Trithionate [extracellular space] => Trithionate [periplasm]. Trithionate transport, no gene assigned.
- H+ [extracellular space] + D-Xylose [extracellular space] => H+ [cytosol] + D-Xylose [cytosol]. D-xylose transport in via proton symport, encoded by WP_092050995.1.
- Citrate [extracellular space] + H+ [extracellular space] + Zinc [extracellular space] => Citrate [cytosol] + H+ [cytosol] + Zinc [cytosol]. Citrate transport in via Zn complex, no gene assigned.
- Zinc [cytosol] + H+ [extracellular space] + Potassium [extracellular space] => H+ [cytosol] + Potassium [cytosol] + Zinc [extracellular space]. Zinc transport out via antiport, encoded by WP_092057066.1.

Subsystem: Transport